PpGpp biosynthesis in Amphibacillus marinus

Class: Purine metabolism. Proteins placed by automatic annotation (unreviewed entries).

Sub-pathway: ppGpp from GTP
Step 1 of 2: GTP diphosphokinase (EC 2.7.6.5). Genes: SAMN04488134_106152 (A0A1H8NZ63)
  GTP + ATP = guanosine 3'-diphosphate 5'-triphosphate + AMP [RHEA:22088]

Not placed at a step:
Other members. Genes: SAMN04488134_10894 (A0A1H8QAD9), SAMN04488134_10960 (A0A1H8QV50)
